# Homologous recombination - Mycoplasma anseris
KEGG pathway mane03440
Organism: Mycoplasma anseris (Prokaryotes > Bacteria > Mycoplasmatota > Metamycoplasma)
The steps and any description are KEGG's general ones. This genome's genes are matched to them by orthology.
Only part of this genome's gene assignments is listed here.
Class: Genetic Information Processing > Replication and repair

## Genes
* dnaG (DP065_00275): DNA primase [K02316; EC 2.7.7.101]
* dnaN (DP065_02595): DNA polymerase III subunit beta [K02338; EC 2.7.7.7]
* DP065_00875: hypothetical protein [K02341; EC 2.7.7.7]
* recA (DP065_02910): recombination protein RecA [K03553]
* recO (DP065_02670): DNA repair protein RecO (recombination protein O) [K03584]
